Organism: Candidatus Ruthia magnifica str. Cm (Calyptogena magnifica). Proteins placed by automatic annotation (unreviewed entries).

Sub-pathway: lipid IV(A) from (3R)-3-hydroxytetradecanoyl-[acyl-carrier-protein] and UDP-N-acetyl-alpha-D-glucosamine
Step 4 of 6: UDP-2,3-diacylglucosamine diphosphatase (EC 3.6.1.54). Genes: lpxH (Rmag_0921, A1AXH7)
  UDP-2-N,3-O-bis[(3R)-3-hydroxytetradecanoyl]-alpha-D-glucosamine + H2O = 2-N,3-O-bis[(3R)-3-hydroxytetradecanoyl]-alpha-D-glucosaminyl 1-phosphate + UMP + 2 H(+) [RHEA:25213]

Pathway: lipid IV(A) biosynthesis (glycolipid biosynthesis) in Candidatus Ruthia magnifica str. Cm (Calyptogena magnifica).
